One subsystem of AGORA2 Bacteroides propionicifaciens DSM 19291 JCM 14649, a genome-scale metabolic model of Bacteroides propionicifaciens DSM 19291 JCM 14649, version 2.01: 9 reactions and 5 genes.

1. Amylomaltase (maltotriose), EC 2.4.1.25
   Maltose + maltotriose => D-glucose + Maltotetraose  (cytosol)
   Genes: JCM14649_RS06660

2. beta-glucosidase (methyl-alpha-D-glucoside), EC 3.2.1.21
   H2O + alpha-Methyl-D-glucoside <=> D-glucose + methanol  (cytosol)
   Genes: JCM14649_RS09660 or JCM14649_RS00955

3. beta-glucosidase, EC 3.2.1.21
   H2O + beta-Methylglucoside <=> D-glucose + methanol  (cytosol)
   Genes: JCM14649_RS09660 or JCM14649_RS00955

4. Amylomaltase (maltotetraose), EC 2.4.1.25
   Maltose + Maltotetraose => D-glucose + maltopentaose  (cytosol)
   Genes: JCM14649_RS06660

5. Amylomaltase (maltopentaose), EC 2.4.1.25
   Maltose + maltopentaose => D-glucose + Maltohexaose  (cytosol)
   Genes: JCM14649_RS06660

6. Amylomaltase (maltohexaose), EC 2.4.1.25
   Maltose + Maltohexaose => D-glucose + maltoheptaose  (cytosol)
   Genes: JCM14649_RS06660

7. 1,4-beta-D-Glucan glucohydrolase, EC 3.2.1.21
   cellobiose + H2O => 2 D-glucose  (cytosol)
   Genes: JCM14649_RS09660 or JCM14649_RS00955

8. glycogen phosphorylase
   Glycogen + phosphate => D-Glucose 1-phosphate  (cytosol)
   Genes: JCM14649_RS08970

9. maltose O-acetyltransferase, EC 2.3.1.79
   Acetyl-CoA + Maltose <=> Acetyl-maltose + CoA  (cytosol)
   Genes: JCM14649_RS08705

Genes: JCM14649_RS06660, JCM14649_RS09660, JCM14649_RS00955, JCM14649_RS08970, JCM14649_RS08705

Subsystem: Starch and sucrose metabolism